RNA biosynthesis > RNA polymerase II-dependent transcription > transcription elongation > ELONGATOR transcription elongation complex > component ELP3
Coffea canephora, MapMan bin assignment (PLAZA 5.0)

Identifier: 15.3.5.2.3
Parent bin: RNA biosynthesis > RNA polymerase II-dependent transcription > transcription elongation > ELONGATOR transcription elongation complex

Genes assigned to this bin (1):
- Cc04_g10350
